Organism: Phyllostachys heterocycla
Source: PlantRegMap
Method: promoter motif matches that lie in conserved elements or pass the FunTFBS conservation filter

Targets with a functional binding site (FunTFBS) (2):
PH01000141G0970, PH01000592G0720

Targets with a motif in a conserved element (7):
PH01000061G0880, PH01000117G0520, PH01001100G0250, PH01002273G0080, PH01003057G0130, PH01003097G0160, PH01005827G0010

Regulon: PH01000111G0850 targets
